Metabolic network rhea_BACCR of Bacillus cereus (strain ATCC 14579 / DSM 31 / CCUG 7414 / JCM 2152 / NBRC 15305 / NCIMB 9373 / NCTC 2599 / NRRL B-3711): one group of reactions.

- o-succinylbenzoate--CoA ligase: diphosphate + AMP + 2-succinylbenzoyl-CoA <=> 2-succinylbenzoate + CoA + ATP [generic compartment 1]. Genes: BC_4851
- D-alanine--[D-alanyl-carrier protein] ligase: holo-[D-alanyl-carrier protein] + D-alanine + ATP <=> D-alanyl-[D-alanyl-carrier protein] + diphosphate + AMP [generic compartment 1]. Genes: dltA
- succinate--CoA ligase (ADP-forming): succinyl-CoA + ADP + phosphate <=> CoA + ATP + succinate [generic compartment 1]. Genes: BC_3834
- succinate--CoA ligase (GDP-forming): GDP + succinyl-CoA + phosphate <=> GTP + CoA + succinate [generic compartment 1]. Genes: BC_3834

Group: Ligases: forming carbon-sulfur bonds (EC 6.2)
